Organism: Shouchella lonarensis. Proteins placed by automatic annotation (unreviewed entries).

Sub-pathway: D-glyceraldehyde 3-phosphate and glycerone phosphate from D-glucose
Step 2 of 4: glucose-6-phosphate isomerase (EC 5.3.1.9). Genes: pgi (SAMN05421737_102284, A0A1G6H331)
  alpha-D-glucose 6-phosphate = beta-D-fructose 6-phosphate [RHEA:11816]
Step 3 of 4: 6-phosphofructokinase (EC 2.7.1.11). Genes: pfkA (SAMN05421737_101290, A0A1G6GND1)
  beta-D-fructose 6-phosphate + ATP = beta-D-fructose 1,6-bisphosphate + ADP + H(+) [RHEA:16109]

Sub-pathway: D-glyceraldehyde 3-phosphate from glycerone phosphate
Step 1 of 1: triose-phosphate isomerase (EC 5.3.1.1). Genes: tpiA (SAMN05421737_104179, A0A1G6HTW5)
  D-glyceraldehyde 3-phosphate = dihydroxyacetone phosphate [RHEA:18585]

Sub-pathway: pyruvate from D-glyceraldehyde 3-phosphate
Step 2 of 5: phosphoglycerate kinase (EC 2.7.2.3). Genes: pgk (SAMN05421737_104180, A0A1G6HTU1)
  (2R)-3-phosphoglycerate + ATP = (2R)-3-phospho-glyceroyl phosphate + ADP [RHEA:14801]
Step 3 of 5: phosphoglycerate mutase (2,3-diphosphoglycerate-dependent) (EC 5.4.2.11); phosphoglycerate mutase (2,3-diphosphoglycerate-independent) (EC 5.4.2.12). Genes: gpmI (SAMN05421737_104178, A0A1G6HTX6)
  (2R)-2-phosphoglycerate = (2R)-3-phosphoglycerate [RHEA:15901]
Step 4 of 5: phosphopyruvate hydratase (EC 4.2.1.11). Genes: eno (SAMN05421737_104177, A0A1G6HTR9)
  (2R)-2-phosphoglycerate = phosphoenolpyruvate + H2O [RHEA:10164]
Step 5 of 5: pyruvate kinase (EC 2.7.1.40). Genes: SAMN05421737_101291 (A0A1G6GNS5)
  pyruvate + ATP = phosphoenolpyruvate + ADP + H(+) [RHEA:18157]

Pathway: glycolysis (carbohydrate degradation) in Shouchella lonarensis.
